RNA biosynthesis > RNA polymerase II-dependent transcription > pre-initiation complex > TFIId basal transcription regulation complex > TAF11 component
Ostreococcus lucimarinus, MapMan bin assignment (Mercator4 X4, Ensembl Plants 39)

Identifier: 15.3.2.3.11
Parent bin: RNA biosynthesis > RNA polymerase II-dependent transcription > pre-initiation complex > TFIId basal transcription regulation complex

Genes assigned to this bin (1):
- OSTLU_30305 (predicted protein)
